Organism: Roseofilum reptotaenium AO1-A. Proteins placed by automatic annotation (unreviewed entries).

Sub-pathway: CO(2) and NH(3) from urea (urease route)
Step 1 of 1: urease (EC 3.5.1.5). Genes: ureC (BI308_15445, A0A1L9QPT3), ureB (BI308_00500, A0A1L9QXS5), ureA (BI308_00495, A0A1L9QXU1)
  urea + 2 H2O + H(+) = hydrogencarbonate + 2 NH4(+) [RHEA:20557]

Pathway: urea degradation (nitrogen metabolism) in Roseofilum reptotaenium AO1-A.
